Target: Col6a1
Organism: Mus musculus (translated from human by orthology)
Evidence: text mining, prediction, high-throughput screens or automatic expansion of pathway diagrams; not curated as such by hand
Identifier: Q04857
Protein name: Collagen alpha-1(VI) chain

Text-mined or predicted regulation:
Transcription factors without a cited paper, each regulates transcription of Col6a1: Atf3, E2f6, Fosl1, Hey1, Max, Nfya, Nfyb, Tbp, Usf1, Usf2 [ENCODE-distal]; Clock [HOCOMOCO, ReMap, DoRothEA confidence C]; Ctcf, Egr1, Ets1, Foxa1, Tfap2c [PAZAR, DoRothEA confidence D]; Fos [ENCODE-distal, JASPAR, PAZAR, DoRothEA confidence C]; Kdm5b, Mbd3, Zbtb7a [ReMap, DoRothEA confidence D]